One subsystem of 2711221.3 (emmamglass/ProbioticsAndWomensHealth), a genome-scale metabolic model of Vibrio ziniensis: 3 reactions and 3 genes.
The model file names no subsystems; reactions are grouped by the subsystem or pathway that their identifiers have in BiGG, VMH, KEGG or MetaCyc, so a group may be only a fragment of its pathway.
The model names genes by KEGG entries, such as ece:Z5988. These are probably homologs, not this organism's own genes.

- (R)-Lipoic acid + ATP => PPi + Lipoyl-AMP in the cytosol. ATP:lipoate adenylyltransferase (EC 2.7.7.63), encoded by ece:Z5988 or vcl:VCLMA_A1221.
- Lipoyl-AMP + Apoprotein <=> AMP + 2 H+ + Protein N6-(lipoyl)lysine in the cytosol. rxn07585 (EC 2.7.7.63), encoded by ece:Z5988 or vcl:VCLMA_A1221.
- Apoprotein + Octanoyl-ACP <=> Protein N6-(octanoyl)lysine + H+ + ACP in the cytosol. octanoyl-[acp]:protein N6-octanoyltransferase (EC 2.3.1.181), encoded by vfl:AL536_16460.

Subsystem: Lipoic acid metabolism